# Vesicle trafficking > anterograde trafficking > Coat protein II (COPII) coatomer machinery > coat protein complex > scaffolding component Sec13

Organism: Cucumis sativus
Source: MapMan bin assignment (MapMan store resource 536)

Genes assigned to this bin (3):
- csav3_3g041940
- csav3_7g035380
- csav3_3g023730

Identifier: 22.1.1.1.1
Parent bin: Vesicle trafficking > anterograde trafficking > Coat protein II (COPII) coatomer machinery > coat protein complex
